Nitrogen metabolism - Peterkaempfera podocarpi
KEGG pathway ppod00910
Organism: Peterkaempfera podocarpi (Prokaryotes > Bacteria > Actinomycetota > Peterkaempfera)
Genes are placed on KEGG's reference pathway by orthology. The organism may not use every step.
Only part of this genome's gene assignments is listed here.
Class: Metabolism > Energy metabolism

The biological process of the nitrogen cycle is a complex interplay among different microorganisms catalyzing different reactions, where nitrogen is found in various oxidation states ranging from +5 in nitrate to -3 in ammonia. The core nitrogen cycle involves four reduction pathways and two oxidation pathways. Nitrogen fixation is the process of reducing atmospheric molecular nitrogen to ammonia, a biologically useful reduced form incorporated into amino acids and other vital compounds. The ability of fixing atmospheric nitrogen by the nitrogenase enzyme complex is present in restricted prokaryotes (diazotrophs). The other reduction pathways are assimilatory nitrate reduction and dissimilatory nitrate reduction both for conversion to ammonia, and denitrification. Denitrification is a respiration in which nitrate or nitrite is reduced as a terminal electron acceptor under low oxygen or anoxic conditions, producing gaseous nitrogen compounds (N2, NO and N2O) to the atmosphere. The two oxidation pathways are nitrification and anaerobic ammonium oxidation (anammox). Nitrification is the oxidation of ammonia (NH3) with oxygen into nitrite followed by the oxidation of nitrite into nitrate. The first step is performed by ammonia-oxidizing microorganisms (e.g., Nitrosomonas and Nitrosococcus) and the second step by nitrite-oxidizing microorganisms (e.g., Nitrobacter). Anammox is a biochemical process of oxidizing ammonium (NH4+) into dinitrogen gas (N2) using nitrite as an electron acceptor. It occurs in the anammoxosome, a membrane bound compartment inside the cytoplasm, of anammox bacteria (e.g., Planctomycetes).

Reactions
Nitrite => Ammonia. Ammonia + 3 NAD+ + 2 H2O <=> Nitrite + 3 NADH + 3 H+ (R00787, EC 1.7.1.15). Catalysed by nitrite reductase (NADH) large subunit: nirB (AB0761_25895); nitrite reductase (NADH) small subunit: nirD (AB0761_25890).
L-Glutamate <=> Ammonia. L-Glutamate + NADP+ + H2O <=> 2-Oxoglutarate + Ammonia + NADPH + H+ (R00248, EC 1.4.1.13). Catalysed by glutamate synthase (NADPH) large chain: gltB (AB0761_29295).
L-Glutamine => L-Glutamate. 2 L-Glutamate + NADP+ <=> L-Glutamine + 2-Oxoglutarate + NADPH + H+ (R00114, EC 1.4.1.13). Catalysed by glutamate synthase (NADPH) large chain: gltB.
